Folate Metabolism in Thermotoga profunda AZM34c06
Subsystem of EMBL GEMs Thermotoga profunda AZM34c06, a genome-scale metabolic model of Thermotoga profunda AZM34c06. It holds 10 reactions and 8 genes.
The model file names no subsystems; reactions are grouped by the subsystem or pathway that their identifiers have in BiGG, VMH, KEGG or MetaCyc, so a group may be only a fragment of its pathway.

- 2-Amino-4-hydroxy-6-(erythro-1,2,3-trihydroxypropyl)dihydropteridine triphosphate + 3 H2O → Dihydroneopterin + 2 H+ + 3 Phosphate in the cytosol. Alkaline phosphatase  Dihydroneopterin (EC 3.1.3.1), encoded by WP_041083497.1.
- 2 H+ + 5forthf c → 5,10-Methenyltetrahydrofolate + Ammonium in the cytosol. Formimidoyltransferase cyclodeaminase reversible (EC 4.3.1.4), encoded by WP_041081424.1.
- H2O + 5,10-Methenyltetrahydrofolate ⇌ 10-Formyltetrahydrofolate + H+ in the cytosol. Methenyltetrahydrofolate cyclohydrolase (EC 3.5.4.9), encoded by WP_041082987.1.
- 5,10-Methylenetetrahydrofolate + NADP+ ⇌ 5,10-Methenyltetrahydrofolate + NADPH in the cytosol. Methylenetetrahydrofolate dehydrogenase (NADP) (EC 1.5.1.5), encoded by WP_041082987.1.
- Glycolaldehyde + H2O + NAD+ → Glycolate + 2 H+ + NADH in the cytosol. Glycolaldehyde dehydrogenase (EC 1.2.1.21), no gene assigned.
- L-Glutamate + 5forthf c ⇌ H+ + 5,6,7,8-Tetrahydrofolate + N-Formimidoyl-L-glutamate in the cytosol. Formimidoyltransferase cyclodeaminase (EC 4.3.1.4), encoded by WP_041082400.1.
- ATP + Formate + 5,6,7,8-Tetrahydrofolate → 10-Formyltetrahydrofolate + ADP + Phosphate in the cytosol. Formate-tetrahydrofolate ligase (EC 6.3.4.3), encoded by WP_041082989.1.
- ATP + 2 Amino 4 hydroxy 6 hydroxymethyl 7 8 dihydropteridine → AMP + H+ + 2 Amino 4 hydroxy 6 hydroxymethyl 7 8 dihydropteridine diphosphate in the cytosol. 2-amino-4-hydroxy-6-hydroxymethyldihydropteridine diphosphokinase, encoded by WP_041083838.1.
- 4-Aminobenzoate + 2 Amino 4 hydroxy 6 hydroxymethyl 7 8 dihydropteridine diphosphate → Dihydropteroate + Diphosphate in the cytosol. Dihydropteroate synthase (EC 2.5.1.15), encoded by WP_082026021.1.
- 2 H+ + 5,10-Methylenetetrahydrofolate + NADPH → 5-Methyltetrahydrofolate + NADP+ in the cytosol. 5 10 methylenetetrahydrofolatereductase  NADPH (EC 1.5.1.20), encoded by WP_052465469.1.